Chorismate biosynthesis in Parathermosynechococcus lividus PCC 6715

Class: Metabolic intermediate biosynthesis. Proteins placed by automatic annotation (unreviewed entries).

Sub-pathway: chorismate from D-erythrose 4-phosphate and phosphoenolpyruvate
Step 1 of 7: 3-deoxy-7-phosphoheptulonate synthase (EC 2.5.1.54). Genes: BRW62_01735 (A0A2D2PZJ6)
  D-erythrose 4-phosphate + phosphoenolpyruvate + H2O = 7-phospho-2-dehydro-3-deoxy-D-arabino-heptonate + phosphate [RHEA:14717]
Step 2 of 7: 3-dehydroquinate synthase (EC 4.2.3.4). Genes: aroB (BRW62_03760, A0A2D2Q0I1)
  7-phospho-2-dehydro-3-deoxy-D-arabino-heptonate = 3-dehydroquinate + phosphate [RHEA:21968]
Step 3 of 7: 3-dehydroquinate dehydratase (EC 4.2.1.10). Genes: aroQ (BRW62_00925, A0A2D2PZT0)
  3-dehydroquinate = 3-dehydroshikimate + H2O [RHEA:21096]
Step 5 of 7: shikimate kinase (EC 2.7.1.71). Genes: aroK (BRW62_06510, A0A2D2Q1T7)
  shikimate + ATP = 3-phosphoshikimate + ADP + H(+) [RHEA:13121]
Step 6 of 7: 3-phosphoshikimate 1-carboxyvinyltransferase (EC 2.5.1.19). Genes: aroA (BRW62_10930, A0A2D2Q3S9)
  3-phosphoshikimate + phosphoenolpyruvate = 5-O-(1-carboxyvinyl)-3-phosphoshikimate + phosphate [RHEA:21256]
